MapMan bin: Protein modification > targeting peptide maturation > plastid
Species: Carica papaya
Database: MapMan bin assignment (PLAZA 5.0)
Identifier: 18.11.3
Parent bin: Protein modification > targeting peptide maturation
Child terms with annotated genes: Protein modification > targeting peptide maturation > plastid > plastidial protease (EGY) (1); Protein modification > targeting peptide maturation > plastid > plastidial inner envelope protease (AraSP) (1); Protein modification > targeting peptide maturation > plastid > carboxy-terminal processing peptidase (CtpA) (3); Protein modification > targeting peptide maturation > plastid > plastidic signal peptidase (PLSP/TPP) (2); Protein modification > targeting peptide maturation > plastid > stromal processing peptidase (SPP) (1)

Protein modification > targeting peptide maturation > plastid > plastidial protease (EGY) (1):
- Cpa.g.sc19.196

Protein modification > targeting peptide maturation > plastid > plastidial inner envelope protease (AraSP) (1):
- Cpa.g.sc87.86

Protein modification > targeting peptide maturation > plastid > carboxy-terminal processing peptidase (CtpA) (3):
- Cpa.g.sc17.120
- Cpa.g.sc85.132
- Cpa.g.sc59.36

Protein modification > targeting peptide maturation > plastid > plastidic signal peptidase (PLSP/TPP) (2):
Cpa.g.sc23.94, Cpa.g.sc357.9

Protein modification > targeting peptide maturation > plastid > stromal processing peptidase (SPP) (1):
Cpa.g.sc36.89
